Glutathione biosynthesis in Sulfuritortus calidifontis

Class: Sulfur metabolism. Proteins placed by automatic annotation (unreviewed entries).

Sub-pathway: glutathione from L-cysteine and L-glutamate
Step 2 of 2: glutathione synthase (EC 6.3.2.3). Genes: gshB (EDC61_10738, A0A4R3JV97)
  gamma-L-glutamyl-L-cysteine + glycine + ATP = glutathione + ADP + phosphate + H(+) [RHEA:13557]
